Organism: Geodermatophilus obscurus DSM 43160. Proteins placed by automatic annotation (unreviewed entries).

Sub-pathway: 5-phospho-alpha-D-ribose 1-diphosphate from D-ribose 5-phosphate (route I)
Step 1 of 1: ribose-phosphate diphosphokinase (EC 2.7.6.1). Genes: prs (Gobs_0911, D2S930)
  D-ribose 5-phosphate + ATP = 5-phospho-alpha-D-ribose 1-diphosphate + AMP + H(+) [RHEA:15609]

Pathway: 5-phospho-alpha-D-ribose 1-diphosphate biosynthesis (metabolic intermediate biosynthesis) in Geodermatophilus obscurus DSM 43160.
